Citric Acid Cycle in Carnobacterium iners LMG26642
Subsystem of EMBL GEMs Carnobacterium iners LMG26642, a genome-scale metabolic model of Carnobacterium iners LMG26642. It holds 3 reactions and 2 genes.
The model file names no subsystems; reactions are grouped by the subsystem or pathway that their identifiers have in BiGG, VMH, KEGG or MetaCyc, so a group may be only a fragment of its pathway.

1. Oxoglutarate dehydrogenase (dihydrolipoamide S-succinyltransferase) (AKGDb), EC 2.3.1.61
   Coenzyme A + S Succinyldihydrolipoamide => Succinyl-CoA + Dihydrolipoamide  (cytosol)

2. Fumarase (FUM), EC 4.2.1.2
   Fumarate + H2O <=> L-Malate  (cytosol)
   Genes: WP_085558561.1

3. Malate dehydrogenase (MDH), EC 1.1.1.37
   L-Malate + Nicotinamide adenine dinucleotide <=> H+ + Nicotinamide adenine dinucleotide - reduced + Oxaloacetate  (cytosol)
   Genes: WP_085559749.1